Organism: Neisseria elongata subsp. glycolytica ATCC 29315
Category: Metabolite Pathway / Metabolic
Propagated by homology from SMP0000967

## Summary
The colonic acid building blocks biosynthesis starts with a Beta-D-Glucose undergoing a transport reaction mediated by a glucose PTS permease. The permease phosphorylates the Beta-D-Glucose, producing a Beta-D-Glucose 6-phosphate. This compound can either change to an Alpha-D-Glucose 6-phosphate spontaneously or into a fructose 6-phosphate through a glucose-6-phosphate isomerase. The latter compound can also be present in E.coli through the interaction of D-fructose and a mannose PTS permease which phosphorylate the D-fructose. Fructose 6-phosphate interacts in a reversible reaction with mannose-6-phosphate isomerase in order to produce a Alpha-D-mannose 6-phosphate. This compound can also be present in E.coli through the interaction of Alpha-D-mannose and a mannose PTS permease which phosphorylates the alpha-D-mannose. Alpha-D-mannose 6-phosphate interacts in a reversible reaction with a phosphomannomutase to produce a alpha-D-mannose 1-phosphate. This compound in turn with a hydrogen ion and gtp undergoes a reaction with a mannose-1-phosphate guanylyltransferase, releasing a pyrophosphate and producing a guanosine diphosphate mannose. Guanosine diphosphate mannose interacts with gdp-mannose 4,6-dehydratase releasing a water, and gdp-4-dehydro-6-deoxy-D-mannose. This compound in turn with hydrogen ion and NADPH interact with GDP-L-fucose synthase releasing NADP and producing a GDP-L-fucose. The Alpha-D-Glucose 6-phosphate interacts in a reversible reaction with phosphoglucomutase-1 to produce a alpha-D-glucose 1-phosphate. This in turn with UTP and hydrogen ion interact with UTP--glucose-1-phosphate uridyleltransferase releasing a pyrophosphate and UDP-glucose. UDP-glucose can either interact with galactose-1-phosphate uridylyltransferase to produce a UDP-galactose or in turn with NAD and water interact with UDP-glucose 6-dehydrogenase releasing a NADH and a hydrogen ion and producing a UDP-glucuronate. GDP-L-fucose, UDP-glucose, UDP-galactose and UDP-glucuronate are sugars that need to be activated in the form of nucleotide sugar prior to their assembly into colanic acid, also known as M antigen. Colanic acid is an extracellular polysaccharide which has been linked to a cluster of 19 genes(wca).

## Reactions among these elements
1. β-D-Glucose 6-phosphate => Glucose 6-phosphate
2. Glucose 6-phosphate <=> α-D-glucose-1-phosphate; catalysed by phosphoglucomutase
3. α-D-glucose-1-phosphate + Uridine triphosphate + Hydrogen Ion => Pyrophosphate + Uridine diphosphate glucose; catalysed by UTP--glucose-1-phosphate uridylyltransferase
4. Uridine diphosphate glucose => Uridine diphosphategalactose; catalysed by galactose-1-phosphate uridylyltransferase, Galactose-1-phosphate uridylyltransferase

## Proteins
Phosphoglucomutase; dTDP-glucose 4,6-dehydratase; UTP--glucose-1-phosphate uridylyltransferase; Galactose-1-phosphate uridylyltransferase; 2,3,4,5-tetrahydropyridine-2,6-dicarboxylate N-succinyltransferase; Oxidoreductase; Phosphocarrier protein HPr; Transporter; NADH dehydrogenase

## Genes in the diagram
NEIELOOT_02659, NEIELOOT_01318, rfbB, NELON_09335, NEIELOOT_01199, NELON_10580, dapD, NEIELOOT_01998, NEIELOOT_01403, NEIELOOT_00127, NEIELOOT_02000, NEIELOOT_00362, NEIELOOT_00129, NEIELOOT_02164, NEIELOOT_02491

## Compounds and other labels in the diagram
D-Fructose; Fructose 6-phosphate; GDP-4-Dehydro-6-deoxy-D-mannose; GDP-L-fucose; Glucosamine; Glucose 6-phosphate; Guanosine diphosphate mannose; Guanosine triphosphate; Hydrogen Ion; NAD; NADH; NADP; NADPH; Peptide; Protein; Pyrophosphate; Uridine diphosphategalactose; Uridine diphosphate glucose; Uridine diphosphate glucuronic acid; Uridine triphosphate; Water; α-D-glucose-1-phosphate; α-D-mannose; α-D-mannose 1-phosphate; α-D-Mannose 6-phosphate; β-D-Glucose; β-D-Glucose 6-phosphate

Pathway: Colanic Acid Building Blocks Biosynthesis (SMP0448192, PW465097)